Pathway: Quorum sensing - Bacillus selenitireducens
KEGG pathway bse02024
Organism: Bacillus selenitireducens (Prokaryotes > Bacteria > Bacilli > Salisediminibacterium)
The steps and any description are KEGG's general ones. This genome's genes are matched to them by orthology.
Class: Cellular Processes > Cellular community - prokaryotes

Quorum sensing (QS) is a regulatory system that allows bacteria to share information about cell density and adjust gene expression accordingly. All QS bacteria produce and release chemical signal molecules called autoinducers (AIs) that increase in concentration as a function of cell density. The most commonly studied AIs belong to one of the following three categories: acylated homoserine lactones, also referred to as AI-1, used by Gram-negative bacteria; peptide signals, used by Gram-positive bacteria; and AI-2, used by both Gram-negative and Gram-positive bacteria. QS can be divided into at least 4 steps: production of AIs by the bacterial cell; release of AIs, either actively or passively, into the surrounding environment; recognition of AIs by specific receptors; and leading to changes in gene regulation once they exceed a threshold concentration. The processes controlled by QS include virulence, competence, conjugation, antibiotic production, motility, sporulation, and biofilm formation.

[Interactions and regulation (reference wiring, genes placed by orthology)]
* Key: -> activation, -| inhibition, => induced expression, =| repressed expression, --- binding, -+- dissociation, ..> indirect effect, -/- lost interaction, ... state change.
* Bsel_1584 [luxS] is linked to R-THMF (relation type not given)
* Bsel_3182 [spo0F] -> Bsel_2260 [spo0A] (phosphorylation)
* Bsel_2475 [spo0B] -> Bsel_2260 [spo0A] (phosphorylation)

[Genes]
* Bsel_1584: quorum-sensing autoinducer 2 (AI-2), LuxS [K07173; EC 4.4.1.21]
* Bsel_1828: RNA chaperone Hfq [K03666]
* Bsel_2126: anthranilate synthase component I [K01657; EC 4.1.3.27]
* Bsel_1472: two component transcriptional regulator, LuxR family [K20264]
* Bsel_3277: extracellular solute-binding protein family 1 [K02055]
* Bsel_3275: binding-protein-dependent transport systems inner membrane component [K02053]
* Bsel_3276: binding-protein-dependent transport systems inner membrane component [K02054]
* Bsel_3274: ABC transporter related protein [K02052]
* Bsel_1391: AMP-dependent synthetase and ligase [K01897; EC 6.2.1.3]
* Bsel_1392: AMP-dependent synthetase and ligase [K01897; EC 6.2.1.3]
* Bsel_1492: transcriptional regulator, Crp/Fnr family [K10914]
* Bsel_2190: riboflavin biosynthesis protein RibD [K11752; EC 3.5.4.26, 1.1.1.193]
* Bsel_0018: extracellular solute-binding protein family 5 [K02035]
* Bsel_0811: extracellular solute-binding protein family 5 [K02035]
* Bsel_3210: extracellular solute-binding protein family 5 [K02035]
* Bsel_3268: extracellular solute-binding protein family 5 [K02035]
* Bsel_0019: binding-protein-dependent transport systems inner membrane component [K02033]
* Bsel_3209: binding-protein-dependent transport systems inner membrane component [K02033]
* Bsel_3270: binding-protein-dependent transport systems inner membrane component [K02033]
* Bsel_0020: binding-protein-dependent transport systems inner membrane component [K02034]
* Bsel_3208: binding-protein-dependent transport systems inner membrane component [K02034]
* Bsel_3269: binding-protein-dependent transport systems inner membrane component [K02034]
* Bsel_0016: oligopeptide/dipeptide ABC transporter, ATPase subunit [K02031]
* Bsel_0961: oligopeptide/dipeptide ABC transporter, ATPase subunit [K02031]
* Bsel_3207: oligopeptide/dipeptide ABC transporter, ATPase subunit [K02031]
* Bsel_3271: oligopeptide/dipeptide ABC transporter, ATPase subunit [K02031]
* Bsel_0017: oligopeptide/dipeptide ABC transporter, ATPase subunit [K02032]
* Bsel_0960: oligopeptide/dipeptide ABC transporter, ATPase subunit [K02032]
* Bsel_3206: oligopeptide/dipeptide ABC transporter, ATPase subunit [K02032]
* Bsel_3272: oligopeptide/dipeptide ABC transporter, ATPase subunit [K02032]
* Bsel_3256: membrane protein insertase, YidC/Oxa1 family [K03217]
* Bsel_3323: membrane protein insertase, YidC/Oxa1 family [K03217]
* Bsel_0099: preprotein translocase, SecE subunit [K03073]
* Bsel_1124: preprotein translocase, SecG subunit [K03075]
* Bsel_1139: preprotein translocase, SecY subunit [K03076]
* Bsel_2466: preprotein translocase, YajC subunit [K03210]
* Bsel_1076: preprotein translocase, SecA subunit [K03070; EC 7.4.2.8]
* Bsel_1716: signal recognition particle-docking protein FtsY [K03110]
* Bsel_1718: signal recognition particle protein [K03106; EC 3.6.5.4]
* Bsel_1019: two component transcriptional regulator, LuxR family [K07692]
* Bsel_1032: transcriptional regulator, LuxR family [K07692]
* Bsel_3182: response regulator receiver protein [K02490]
* Bsel_2475: hypothetical protein [K06375; EC 2.7.-.-]
* Bsel_2260: sporulation transcriptional activator Spo0A [K07699]

[Compounds on the reference map, across all species]
Oxygen; Orthophosphate; Sulfate; Succinate semialdehyde; 4-Aminobutanoate; L-Noradrenaline; L-Adrenaline; L-Fucose; N-Butyryl-L-homoserine lactone; N-(3-Oxooctanoyl)homoserine lactone; N-Heptanoylhomoserine lactone; N-(3-Hydroxy-7-cis-tetradecenoyl)homoserine lactone; 2-Heptyl-3-hydroxy-quinolone; AI-2; 3',5'-Cyclic diGMP; CAI-1; N-Acyl-L-homoserine lactone; cis-11-Methyl-2-dodecenoic acid; 2-Heptyl-4(1H)-quinolone; N-(4-Coumaroyl)-L-homoserine lactone; (4S)-4-Hydroxy-5-phosphooxypentane-2,3-dione; N-(3-Hydroxybutanoyl)-L-homoserine lactone; N-Hexanoyl-L-homoserine lactone; N-(3-Oxohexanoyl)-L-homoserine lactone; N-Octanoyl-L-homoserine lactone; N-3-Hydroxyoctanoyl-L-homoserine lactone; N-3-Oxo-dodecanoyl-L-homoserine lactone; cis-2-Dodecenoic acid; AIP-1; CSP; CSP; Blp; SHP2; SHP3; cCF10; iCF10; cAD1; iAD1; ComX pheromone; PhrA pentapeptide; PhrC pentapeptide; PhrE pentapeptide; PhrF pentapeptide; PhrG pentapeptide; PhrH pentapeptide; PhrK pentapeptide; NprX peptide; PapR peptide; AIP-2; AIP-3; AIP-4; AgrD peptide; AgrD1 peptide; GBAP; R-THMF

[Related pathways]
* Flagellar assembly
